L-arginine degradation via ADI pathway in Liquorilactobacillus oeni DSM 19972

Class: Amino-acid degradation. Proteins placed by automatic annotation (unreviewed entries).

Sub-pathway: carbamoyl phosphate from L-arginine
Step 1 of 2: arginine deiminase (EC 3.5.3.6). Genes: arcA (FD46_GL000180, A0A0R1ML86)
  L-arginine + H2O = L-citrulline + NH4(+) [RHEA:19597]
